Carbon fixation pathways in prokaryotes - Spiroplasma chrysopicola
KEGG pathway scr00720
Organism: Spiroplasma chrysopicola (Prokaryotes > Bacteria > Mycoplasmatota > Spiroplasma)
Projected from a reference pathway through KEGG orthologs, so not all of it need apply to this organism.
Class: Metabolism > Energy metabolism

Phosphate acetyltransferase-acetate kinase pathway, acetyl-CoA => acetate (module M00579, complete in this genome):
Step 1: Acetyl-CoA <=> Acetyl phosphate. Acetyl-CoA + Orthophosphate <=> CoA + Acetyl phosphate (R00230, EC 2.3.1.8). Catalysed by phosphate acetyltransferase: eutD (SCHRY_v1c07570).
Step 2: Acetyl phosphate <=> Acetate. ATP + Acetate <=> ADP + Acetyl phosphate (R00315, EC 2.7.2.1). Catalysed by acetate kinase: ackA (SCHRY_v1c07560).

Further reactions:
  Formate + Tetrahydrofolate => 10-Formyltetrahydrofolate. Tetrahydrofolate + Formate + ATP <=> ADP + Orthophosphate + 10-Formyltetrahydrofolate (R00943, EC 6.3.4.3). Catalysed by formate--tetrahydrofolate ligase: fhs (SCHRY_v1c05950).
  10-Formyltetrahydrofolate => 5,10-Methenyltetrahydrofolate. 5,10-Methenyltetrahydrofolate + H2O <=> 10-Formyltetrahydrofolate + H+ (R01655, EC 3.5.4.9). Catalysed by methylenetetrahydrofolate dehydrogenase (NADP+) / methenyltetrahydrofolate cyclohydrolase: folD (SCHRY_v1c05960).
  5,10-Methenyltetrahydrofolate => 5,10-Methylenetetrahydrofolate. 5,10-Methylenetetrahydrofolate + NADP+ <=> 5,10-Methenyltetrahydrofolate + NADPH (R01220, EC 1.5.1.5). Catalysed by methylenetetrahydrofolate dehydrogenase (NADP+) / methenyltetrahydrofolate cyclohydrolase: folD.

Modules complete in this genome:
  Phosphate acetyltransferase-acetate kinase pathway, acetyl-CoA => acetate (M00579)
